MapMan bin: Photosynthesis > calvin cycle > transketolase
Species: Zea mays
Database: MapMan bin assignment (MapMan store resource 537)
Identifier: 1.2.7
Parent bin: Photosynthesis > calvin cycle

Genes assigned to this bin (2):
- LOC100279513 (uncharacterized LOC100279513)
- LOC103646666 (transketolase, chloroplastic-like)
